Protein modification > phosphorylation > CAMK protein kinase superfamily > protein kinase (GRIK)
Physcomitrium patens, MapMan bin assignment (PLAZA 5.0)

Identifier: 18.4.5.9
Parent bin: Protein modification > phosphorylation > CAMK protein kinase superfamily

Genes assigned to this bin (6):
LOC112292796, Pp3c10_7990, LOC112274961, LOC112286742, LOC112288308, LOC112287875
